# Multi-process regulation > calcium-dependent signalling > calcium sensor (CaM)

Organism: Brassica napus
Source: MapMan bin assignment (PLAZA 5.0)

Genes assigned to this bin (14):
- A03p10440
- A03p23080
- A04p15290
- A04p20520
- A06p26720
- A07p33390
- BNapus_Darmor_BZH_scaffold_38p01040
- C03p27460
- C03p67660
- C03p68710
- C04p24490
- C04p56290
- C06p39790
- C09p54870

Identifier: 27.7.1
Parent bin: Multi-process regulation > calcium-dependent signalling
